# Carbon fixation pathways in prokaryotes - Lentzea guizhouensis
KEGG pathway led00720
Organism: Lentzea guizhouensis (Prokaryotes > Bacteria > Actinomycetota > Lentzea)
The steps and any description are KEGG's general ones. This genome's genes are matched to them by orthology.
Class: Metabolism > Energy metabolism

Reductive citrate cycle (Arnon-Buchanan cycle) (module M00173, partly present)
1. Acetyl-CoA => Pyruvate. 2 Reduced ferredoxin + Acetyl-CoA + CO2 + 2 H+ <=> 2 Oxidized ferredoxin + Pyruvate + CoA (R01196, EC 1.2.7.11). Catalysed by 2-oxoglutarate/2-oxoacid ferredoxin oxidoreductase subunit alpha: BBK82_17215; 2-oxoglutarate/2-oxoacid ferredoxin oxidoreductase subunit beta: BBK82_17210.
2. Pyruvate => Phosphoenolpyruvate. ATP + Pyruvate + Orthophosphate <=> AMP + Phosphoenolpyruvate + Diphosphate (R00206, EC 2.7.9.1). Catalysed by pyruvate, orthophosphate dikinase: BBK82_34105.
3. Phosphoenolpyruvate => Oxaloacetate. Reaction R00345. No gene is listed for this step.
  Alternative to steps 2-3: Pyruvate => Oxaloacetate. ATP + Pyruvate + HCO3- <=> ADP + Orthophosphate + Oxaloacetate (R00344, EC 6.4.1.1). Catalysed by pyruvate carboxylase: BBK82_21675.
4. Oxaloacetate => (S)-Malate. (S)-Malate + NAD+ <=> Oxaloacetate + NADH + H+ (R00342, EC 1.1.1.37). Catalysed by malate dehydrogenase: BBK82_18295.
5. (S)-Malate <=> Fumarate. (S)-Malate <=> Fumarate + H2O (R01082, EC 4.2.1.2). Catalysed by fumarate hydratase, class I: BBK82_01490; fumarate hydratase, class II: aspA (BBK82_09915).
6. Fumarate <=> Succinate. Quinone + Succinate <=> Hydroquinone + Fumarate (R02164, EC 1.3.5.1). Catalysed by succinate dehydrogenase flavoprotein subunit: BBK82_00160, BBK82_01925, BBK82_18520; succinate dehydrogenase iron-sulfur subunit: BBK82_01920, BBK82_18515; succinate dehydrogenase cytochrome b subunit: BBK82_18530; succinate dehydrogenase membrane anchor subunit: BBK82_18525.
7. Succinate => Succinyl-CoA. ATP + Succinate + CoA <=> ADP + Orthophosphate + Succinyl-CoA (R00405, EC 6.2.1.5). Catalysed by succinyl-CoA synthetase alpha subunit: BBK82_32320, BBK82_18155; succinyl-CoA synthetase beta subunit: BBK82_32325, BBK82_18150.
8. Succinyl-CoA => 2-Oxoglutarate. 2 Reduced ferredoxin + Succinyl-CoA + CO2 + 2 H+ <=> 2 Oxidized ferredoxin + 2-Oxoglutarate + CoA (R01197, EC 1.2.7.11, 1.2.7.3). Catalysed by 2-oxoglutarate/2-oxoacid ferredoxin oxidoreductase subunit alpha: BBK82_17215; 2-oxoglutarate/2-oxoacid ferredoxin oxidoreductase subunit beta: BBK82_17210.
9. 2-Oxoglutarate => Isocitrate. Isocitrate + NADP+ <=> 2-Oxoglutarate + CO2 + NADPH + H+ (R00267, EC 1.1.1.42). Catalysed by isocitrate dehydrogenase: BBK82_18410.
10. Isocitrate => cis-Aconitate. Isocitrate <=> cis-Aconitate + H2O (R01900, EC 4.2.1.3). Catalysed by aconitate hydratase: acnA (BBK82_45705).
11. cis-Aconitate => Citrate. Citrate <=> cis-Aconitate + H2O (R01325, EC 4.2.1.3). Catalysed by aconitate hydratase: acnA.
12. Citrate => (3S)-Citryl-CoA. Reaction R01322. No gene is listed for this step.
13. (3S)-Citryl-CoA => Oxaloacetate + Acetyl-CoA. Reaction R00354. No gene is listed for this step.

Further reactions
  Acetyl-CoA => Malonyl-CoA. ATP + Acetyl-CoA + HCO3- <=> ADP + Orthophosphate + Malonyl-CoA (R00742, EC 6.4.1.2). Catalysed by acetyl-CoA carboxylase, biotin carboxylase subunit: BBK82_30610; acetyl-CoA carboxylase biotin carboxyl carrier protein: BBK82_30605.
  (S)-Methylmalonyl-CoA => (R)-Methylmalonyl-CoA. (R)-Methylmalonyl-CoA <=> (S)-Methylmalonyl-CoA (R02765, EC 5.1.99.1). Catalysed by methylmalonyl-CoA/ethylmalonyl-CoA epimerase: BBK82_20910.
  (R)-Methylmalonyl-CoA <=> Succinyl-CoA (R00833, EC 5.4.99.2). Catalysed by methylmalonyl-CoA mutase: BBK82_18780, BBK82_18785.
  3-Methylfumaryl-CoA => (3S)-Citramalyl-CoA. 3-Methylfumaryl-CoA + H2O <=> (3S)-Citramalyl-CoA (R09282, EC 4.2.1.153). Catalysed by 3-methylfumaryl-CoA hydratase: BBK82_38645.
  Acetoacetyl-CoA => Acetyl-CoA. 2 Acetyl-CoA <=> CoA + Acetoacetyl-CoA (R00238, EC 2.3.1.9). Catalysed by acetyl-CoA C-acetyltransferase: BBK82_00715, BBK82_20915, BBK82_15230, BBK82_10075, BBK82_23600, BBK82_34145, BBK82_38785, BBK82_38810, BBK82_38855, BBK82_41805.
  10-Formyltetrahydrofolate => 5,10-Methenyltetrahydrofolate. 5,10-Methenyltetrahydrofolate + H2O <=> 10-Formyltetrahydrofolate + H+ (R01655, EC 3.5.4.9). Catalysed by methylenetetrahydrofolate dehydrogenase (NADP+) / methenyltetrahydrofolate cyclohydrolase: BBK82_01750, BBK82_18265.
  5,10-Methenyltetrahydrofolate => 5,10-Methylenetetrahydrofolate. 5,10-Methylenetetrahydrofolate + NADP+ <=> 5,10-Methenyltetrahydrofolate + NADPH (R01220, EC 1.5.1.5). Catalysed by methylenetetrahydrofolate dehydrogenase (NADP+) / methenyltetrahydrofolate cyclohydrolase: BBK82_01750, BBK82_18265.
  5,10-Methylenetetrahydrofolate => 5-Methyltetrahydrofolate. 5-Methyltetrahydrofolate + NAD+ <=> 5,10-Methylenetetrahydrofolate + NADH + H+ (R07168, EC 1.5.1.54). Catalysed by methylenetetrahydrofolate reductase (NADH): BBK82_02095.
  Acetate => Acetyl-CoA. ATP + Acetate + CoA <=> AMP + Diphosphate + Acetyl-CoA (R00235, EC 6.2.1.1). Catalysed by acetyl-CoA synthetase: BBK82_28690, BBK82_12855.
